A KEGG organism pathway
Organism: Kushneria marisflavi (Prokaryotes > Bacteria > other Gammaproteobacteria > Kushneria)
Genes are placed on KEGG's reference pathway by orthology. The organism may not use every step.

Reaction sequence 1 (genes listed for only part of it)
(1) D-Erythrose 4-phosphate <=> 4-Phospho-D-erythronate. Reaction R01825. No gene is listed for this step.
(2) 4-Phospho-D-erythronate <=> 2-Oxo-3-hydroxy-4-phosphobutanoate. 4-Phospho-D-erythronate + NAD+ <=> 2-Oxo-3-hydroxy-4-phosphobutanoate + NADH + H+ (R04210, EC 1.1.1.290). Catalysed by erythronate-4-phosphate dehydrogenase: B9H00_14430.
(3) 2-Oxo-3-hydroxy-4-phosphobutanoate <=> O-Phospho-4-hydroxy-L-threonine. O-Phospho-4-hydroxy-L-threonine + 2-Oxoglutarate <=> 2-Oxo-3-hydroxy-4-phosphobutanoate + L-Glutamate (R05085, EC 2.6.1.52). Catalysed by phosphoserine aminotransferase: B9H00_15580.
(4) O-Phospho-4-hydroxy-L-threonine => 2-Amino-3-oxo-4-phosphonooxybutyrate. O-Phospho-4-hydroxy-L-threonine + NAD+ <=> 2-Amino-3-oxo-4-phosphonooxybutyrate + NADH + H+ (R05681, EC 1.1.1.262). Catalysed by 4-hydroxythreonine-4-phosphate dehydrogenase: B9H00_10360, B9H00_08425.
(5) 2-Amino-3-oxo-4-phosphonooxybutyrate => 3-Amino-2-oxopropyl phosphate. 2-Amino-3-oxo-4-phosphonooxybutyrate <=> 3-Amino-2-oxopropyl phosphate + CO2 (R07406, EC 1.1.1.262). Catalysed by 4-hydroxythreonine-4-phosphate dehydrogenase: B9H00_10360, B9H00_08425.
(6) 3-Amino-2-oxopropyl phosphate => Pyridoxine phosphate. 3-Amino-2-oxopropyl phosphate + 1-Deoxy-D-xylulose 5-phosphate <=> Pyridoxine phosphate + Orthophosphate + 2 H2O (R05838, EC 2.6.99.2). Catalysed by pyridoxine 5-phosphate synthase: B9H00_00810.
(7) Pyridoxine phosphate => Pyridoxal phosphate. Pyridoxine phosphate + Oxygen <=> Hydrogen peroxide + Pyridoxal phosphate (R00278, EC 1.4.3.5). Catalysed by pyridoxamine 5'-phosphate oxidase: B9H00_00325.

Further reactions
O-Phospho-4-hydroxy-L-threonine => 4-Hydroxy-L-threonine. O-Phospho-4-hydroxy-L-threonine + H2O <=> 4-Hydroxy-L-threonine + Orthophosphate (R05086, EC 4.2.3.1). Catalysed by threonine synthase: B9H00_12135.
Pyridoxine <=> Pyridoxal. Pyridoxine + NADP+ <=> Pyridoxal + NADPH + H+ (R01708, EC 1.1.1.65). Catalysed by pyridoxine 4-dehydrogenase: B9H00_03565.
Pyridoxal => Pyridoxal phosphate. ATP + Pyridoxal <=> ADP + Pyridoxal phosphate (R00174, EC 2.7.1.35). Catalysed by pyridoxine kinase: B9H00_09445.
Pyridoxine <=> Pyridoxal. Pyridoxine + Oxygen <=> Pyridoxal + Hydrogen peroxide (R01711, EC 1.4.3.5). Catalysed by pyridoxamine 5'-phosphate oxidase: B9H00_00325.
Pyridoxine => Pyridoxine phosphate. ATP + Pyridoxine <=> ADP + Pyridoxine phosphate (R01909, EC 2.7.1.35). Catalysed by pyridoxine kinase: B9H00_09445.
Pyridoxamine phosphate => Pyridoxal phosphate. Pyridoxamine phosphate + H2O + Oxygen <=> Pyridoxal phosphate + Ammonia + Hydrogen peroxide (R00277, EC 1.4.3.5). Catalysed by pyridoxamine 5'-phosphate oxidase: B9H00_00325.
Pyridoxamine <=> Pyridoxal. Pyridoxamine + H2O + Oxygen <=> Pyridoxal + Ammonia + Hydrogen peroxide (R01710, EC 1.4.3.5). Catalysed by pyridoxamine 5'-phosphate oxidase: B9H00_00325.
Pyridoxamine => Pyridoxamine phosphate. ATP + Pyridoxamine <=> ADP + Pyridoxamine phosphate (R02493, EC 2.7.1.35). Catalysed by pyridoxine kinase: B9H00_09445.

Name of this pathway: Vitamin B6 metabolism - Kushneria marisflavi
KEGG pathway kma00750
Class: Metabolism > Metabolism of cofactors and vitamins
